Chorismate biosynthesis in Advenella kashmirensis WT001

Class: Metabolic intermediate biosynthesis. Proteins placed by automatic annotation (unreviewed entries).

Sub-pathway: chorismate from D-erythrose 4-phosphate and phosphoenolpyruvate
Step 1 of 7: 3-deoxy-7-phosphoheptulonate synthase (EC 2.5.1.54). Genes: TKWG_10330 (I3UBE6)
  D-erythrose 4-phosphate + phosphoenolpyruvate + H2O = 7-phospho-2-dehydro-3-deoxy-D-arabino-heptonate + phosphate [RHEA:14717]
Step 3 of 7: 3-dehydroquinate dehydratase (EC 4.2.1.10). Genes: aroQ (TKWG_06280, I3U9M3)
  3-dehydroquinate = 3-dehydroshikimate + H2O [RHEA:21096]
Step 4 of 7: shikimate dehydrogenase (NADP(+)) (EC 1.1.1.25). Genes: aroE (TKWG_06250, I3U9L7)
  shikimate + NADP(+) = 3-dehydroshikimate + NADPH + H(+) [RHEA:17737]
Step 5 of 7: shikimate kinase (EC 2.7.1.71). Genes: aroK (TKWG_07580, I3UA95), aroK (TKWG_23910, I3UH75)
  shikimate + ATP = 3-phosphoshikimate + ADP + H(+) [RHEA:13121]
Step 6 of 7: 3-phosphoshikimate 1-carboxyvinyltransferase (EC 2.5.1.19). Genes: TKWG_10585 (I3UBI5)
  3-phosphoshikimate + phosphoenolpyruvate = 5-O-(1-carboxyvinyl)-3-phosphoshikimate + phosphate [RHEA:21256]
Step 7 of 7: chorismate synthase (EC 4.2.3.5). Genes: aroC (TKWG_14395, I3UD53)
  5-O-(1-carboxyvinyl)-3-phosphoshikimate = chorismate + phosphate [RHEA:21020]
